Gluconeogenesis in Pelotomaculum propionicicum

Class: Carbohydrate biosynthesis. Proteins placed by automatic annotation (unreviewed entries).

Member: fructose-bisphosphatase (EC 3.1.3.11); fructose-bisphosphate aldolase (EC 4.1.2.13). Genes: fbp (Pmgp_02276, A0A4Y7RP69)
  beta-D-fructose 1,6-bisphosphate + H2O = beta-D-fructose 6-phosphate + phosphate [RHEA:11064]
  beta-D-fructose 1,6-bisphosphate = D-glyceraldehyde 3-phosphate + dihydroxyacetone phosphate [RHEA:14729]
Member: triose-phosphate isomerase (EC 5.3.1.1). Genes: tpiA (Pmgp_02601, A0A4Y7RP55)
  D-glyceraldehyde 3-phosphate = dihydroxyacetone phosphate [RHEA:18585]
Member: phosphoenolpyruvate carboxykinase (ATP) (EC 4.1.1.49). Genes: pckA (Pmgp_02785, A0A4Y7RLK8)
  oxaloacetate + ATP = phosphoenolpyruvate + ADP + CO2 [RHEA:18617]
